# Thiamine metabolism - Xiphias gladius (swordfish)
KEGG pathway xgl00730
Organism: Xiphias gladius (swordfish) (Eukaryotes > Animals > Fishes > other Teleostei)
The steps and any description are KEGG's general ones. This genome's genes are matched to them by orthology.
Class: Metabolism > Metabolism of cofactors and vitamins

Reactions:
* Thiamin monophosphate => Thiamine. Thiamin monophosphate + H2O <=> Thiamine + Orthophosphate (R02135, EC 3.1.3.1, 3.1.3.2). Catalysed by alkaline phosphatase: alpl (120782926), 120790722, 120791175, alp3 (120792038); low molecular weight phosphotyrosine protein phosphatase: acp1 (120788966).
* Thiamine => Thiamin diphosphate. ATP + Thiamine <=> AMP + Thiamin diphosphate (R00619, EC 2.7.6.2). Catalysed by thiamine pyrophosphokinase: tpk1 (120789702).
* Thiamin diphosphate => Thiamin monophosphate. Thiamin diphosphate + H2O <=> Thiamin monophosphate + Orthophosphate (R00615, EC 3.6.1.15). Catalysed by nucleoside-triphosphatase: ntpcr (120796150).
* Thiamin triphosphate => Thiamin diphosphate. Thiamin triphosphate + H2O <=> Thiamin diphosphate + Orthophosphate (R00618, EC 3.6.1.28). Catalysed by thiamine-triphosphatase: thtpa (120789735).
* Thiamin diphosphate => Thiamin triphosphate. Thiamin diphosphate + ADP <=> Thiamin triphosphate + AMP (R11319, EC 2.7.4.3). Catalysed by adenylate kinase: ak2 (120786887), ak5l (120787490), 120788980, ak4 (120790774), ak7b (120795501), ak5 (120799474), ak8 (120804736), ak1 (120806022).
* [Enzyme]-cysteine + L-Cysteine => [Enzyme]-S-sulfanylcysteine. [Enzyme]-cysteine + L-Cysteine <=> [Enzyme]-S-sulfanylcysteine + L-Alanine (R07460, EC 2.8.1.7). Catalysed by cysteine desulfurase: nfs1 (120807140).
